Peptide metabolism in Proteus vulgaris NCTC13145
Subsystem of AGORA2 Proteus vulgaris NCTC13145, a genome-scale metabolic model of Proteus vulgaris NCTC13145, version 2.01. It holds 18 reactions and 10 genes.
Reactions are grouped by the subsystem they have in other AGORA2 strains.

- L-alanyl-L-aspartate + H2O ⇌ L-alanine + L-aspartate in the cytoplasm. Hydrolysis of L-alanyl-L-aspartate (EC 3.4.11.23), encoded by Proteus_vulgaris_NCTC13145__.RAST.CDS.984 or Proteus_vulgaris_NCTC13145__.RAST.CDS.983 or Proteus_vulgaris_NCTC13145__.RAST.CDS.4093 or Proteus_vulgaris_NCTC13145__.RAST.CDS.2114 or Proteus_vulgaris_NCTC13145__.RAST.CDS.2113 or Proteus_vulgaris_NCTC13145__.RAST.CDS.312 or Proteus_vulgaris_NCTC13145__.RAST.CDS.2865 or Proteus_vulgaris_NCTC13145__.RAST.CDS.2864 or Proteus_vulgaris_NCTC13145__.RAST.CDS.3725 or Proteus_vulgaris_NCTC13145__.RAST.CDS.528 or Proteus_vulgaris_NCTC13145__.RAST.CDS.3725.
- L-alanyl-L-glutamine + H2O ⇌ L-alanine + L-glutamine in the cytoplasm. Hydrolysis of L-alanyl-L-glutamine (EC 3.4.11.23), encoded by Proteus_vulgaris_NCTC13145__.RAST.CDS.4093 or Proteus_vulgaris_NCTC13145__.RAST.CDS.984 or Proteus_vulgaris_NCTC13145__.RAST.CDS.983 or Proteus_vulgaris_NCTC13145__.RAST.CDS.2114 or Proteus_vulgaris_NCTC13145__.RAST.CDS.2113 or Proteus_vulgaris_NCTC13145__.RAST.CDS.312 or Proteus_vulgaris_NCTC13145__.RAST.CDS.2865 or Proteus_vulgaris_NCTC13145__.RAST.CDS.2864 or Proteus_vulgaris_NCTC13145__.RAST.CDS.3725 or Proteus_vulgaris_NCTC13145__.RAST.CDS.528 or Proteus_vulgaris_NCTC13145__.RAST.CDS.3725.
- L-alanyl-L-glutamate + H2O ⇌ L-alanine + L-glutamate in the cytoplasm. Hydrolysis of L-alanyl-L-glutamate (EC 3.4.11.23), encoded by Proteus_vulgaris_NCTC13145__.RAST.CDS.983 or Proteus_vulgaris_NCTC13145__.RAST.CDS.984 or Proteus_vulgaris_NCTC13145__.RAST.CDS.4093 or Proteus_vulgaris_NCTC13145__.RAST.CDS.2113 or Proteus_vulgaris_NCTC13145__.RAST.CDS.2114 or Proteus_vulgaris_NCTC13145__.RAST.CDS.312 or Proteus_vulgaris_NCTC13145__.RAST.CDS.2865 or Proteus_vulgaris_NCTC13145__.RAST.CDS.2864 or Proteus_vulgaris_NCTC13145__.RAST.CDS.3725 or Proteus_vulgaris_NCTC13145__.RAST.CDS.528 or Proteus_vulgaris_NCTC13145__.RAST.CDS.3725.
- L-alanylglycine + H2O ⇌ L-alanine + Glycine in the cytoplasm. Hydrolysis of L-alanylglycine (EC 3.4.11.23), encoded by Proteus_vulgaris_NCTC13145__.RAST.CDS.984 or Proteus_vulgaris_NCTC13145__.RAST.CDS.983 or Proteus_vulgaris_NCTC13145__.RAST.CDS.4093 or Proteus_vulgaris_NCTC13145__.RAST.CDS.2114 or Proteus_vulgaris_NCTC13145__.RAST.CDS.2113 or Proteus_vulgaris_NCTC13145__.RAST.CDS.312 or Proteus_vulgaris_NCTC13145__.RAST.CDS.2865 or Proteus_vulgaris_NCTC13145__.RAST.CDS.2864 or Proteus_vulgaris_NCTC13145__.RAST.CDS.3725 or Proteus_vulgaris_NCTC13145__.RAST.CDS.528 or Proteus_vulgaris_NCTC13145__.RAST.CDS.3725.
- L-alanyl-L-histidine + H2O ⇌ L-alanine + L-histidine in the cytoplasm. Hydrolysis of L-alanyl-L-histidine (EC 3.4.11.23), encoded by Proteus_vulgaris_NCTC13145__.RAST.CDS.4093 or Proteus_vulgaris_NCTC13145__.RAST.CDS.983 or Proteus_vulgaris_NCTC13145__.RAST.CDS.984 or Proteus_vulgaris_NCTC13145__.RAST.CDS.2114 or Proteus_vulgaris_NCTC13145__.RAST.CDS.2113 or Proteus_vulgaris_NCTC13145__.RAST.CDS.312 or Proteus_vulgaris_NCTC13145__.RAST.CDS.2865 or Proteus_vulgaris_NCTC13145__.RAST.CDS.2864 or Proteus_vulgaris_NCTC13145__.RAST.CDS.3725 or Proteus_vulgaris_NCTC13145__.RAST.CDS.528 or Proteus_vulgaris_NCTC13145__.RAST.CDS.3725.
- L-alanyl-L-leucine + H2O ⇌ L-alanine + L-leucine in the cytoplasm. Hydrolysis of L-alanyl-L-leucine (EC 3.4.11.23), encoded by Proteus_vulgaris_NCTC13145__.RAST.CDS.4093 or Proteus_vulgaris_NCTC13145__.RAST.CDS.983 or Proteus_vulgaris_NCTC13145__.RAST.CDS.984 or Proteus_vulgaris_NCTC13145__.RAST.CDS.2114 or Proteus_vulgaris_NCTC13145__.RAST.CDS.2113 or Proteus_vulgaris_NCTC13145__.RAST.CDS.312 or Proteus_vulgaris_NCTC13145__.RAST.CDS.2865 or Proteus_vulgaris_NCTC13145__.RAST.CDS.2864 or Proteus_vulgaris_NCTC13145__.RAST.CDS.3725 or Proteus_vulgaris_NCTC13145__.RAST.CDS.528 or Proteus_vulgaris_NCTC13145__.RAST.CDS.3725.
- L-alanyl-L-threonine + H2O ⇌ L-alanine + L-threonine in the cytoplasm. Hydrolysis of L-alanyl-L-threonine (EC 3.4.11.23), encoded by Proteus_vulgaris_NCTC13145__.RAST.CDS.4093 or Proteus_vulgaris_NCTC13145__.RAST.CDS.983 or Proteus_vulgaris_NCTC13145__.RAST.CDS.984 or Proteus_vulgaris_NCTC13145__.RAST.CDS.2113 or Proteus_vulgaris_NCTC13145__.RAST.CDS.2114 or Proteus_vulgaris_NCTC13145__.RAST.CDS.312 or Proteus_vulgaris_NCTC13145__.RAST.CDS.2865 or Proteus_vulgaris_NCTC13145__.RAST.CDS.2864 or Proteus_vulgaris_NCTC13145__.RAST.CDS.3725 or Proteus_vulgaris_NCTC13145__.RAST.CDS.528 or Proteus_vulgaris_NCTC13145__.RAST.CDS.3725.
- H2O + L-methionyl-L-alanine ⇌ L-alanine + L-methionine in the cytoplasm. Hydrolysis of L-methionyl-L-alanine (EC 3.4.11.23), encoded by Proteus_vulgaris_NCTC13145__.RAST.CDS.984 or Proteus_vulgaris_NCTC13145__.RAST.CDS.983 or Proteus_vulgaris_NCTC13145__.RAST.CDS.4093 or Proteus_vulgaris_NCTC13145__.RAST.CDS.2113 or Proteus_vulgaris_NCTC13145__.RAST.CDS.2114 or Proteus_vulgaris_NCTC13145__.RAST.CDS.312 or Proteus_vulgaris_NCTC13145__.RAST.CDS.2865 or Proteus_vulgaris_NCTC13145__.RAST.CDS.2864 or Proteus_vulgaris_NCTC13145__.RAST.CDS.3725 or Proteus_vulgaris_NCTC13145__.RAST.CDS.528 or Proteus_vulgaris_NCTC13145__.RAST.CDS.3725.
- Glycyl-L-methionine + H2O ⇌ Glycine + L-methionine in the cytoplasm. Hydrolysis of Glycyl-L-methionine (EC 3.4.11.23), encoded by Proteus_vulgaris_NCTC13145__.RAST.CDS.4093 or Proteus_vulgaris_NCTC13145__.RAST.CDS.983 or Proteus_vulgaris_NCTC13145__.RAST.CDS.984 or Proteus_vulgaris_NCTC13145__.RAST.CDS.2114 or Proteus_vulgaris_NCTC13145__.RAST.CDS.2113 or Proteus_vulgaris_NCTC13145__.RAST.CDS.312 or Proteus_vulgaris_NCTC13145__.RAST.CDS.2865 or Proteus_vulgaris_NCTC13145__.RAST.CDS.2864 or Proteus_vulgaris_NCTC13145__.RAST.CDS.3725 or Proteus_vulgaris_NCTC13145__.RAST.CDS.528 or Proteus_vulgaris_NCTC13145__.RAST.CDS.3725.
- Glycyl-L-asparagine + H2O ⇌ L-asparagine + Glycine in the cytoplasm. Hydrolysis of Glycyl-L-asparagine (EC 3.4.11.23), encoded by Proteus_vulgaris_NCTC13145__.RAST.CDS.984 or Proteus_vulgaris_NCTC13145__.RAST.CDS.983 or Proteus_vulgaris_NCTC13145__.RAST.CDS.4093 or Proteus_vulgaris_NCTC13145__.RAST.CDS.2114 or Proteus_vulgaris_NCTC13145__.RAST.CDS.2113 or Proteus_vulgaris_NCTC13145__.RAST.CDS.312 or Proteus_vulgaris_NCTC13145__.RAST.CDS.2865 or Proteus_vulgaris_NCTC13145__.RAST.CDS.2864 or Proteus_vulgaris_NCTC13145__.RAST.CDS.3725 or Proteus_vulgaris_NCTC13145__.RAST.CDS.528 or Proteus_vulgaris_NCTC13145__.RAST.CDS.3725.
- Glycyl-L-aspartate + H2O ⇌ L-aspartate + Glycine in the cytoplasm. Hydrolysis of Glycyl-L-aspartate (EC 3.4.11.23), encoded by Proteus_vulgaris_NCTC13145__.RAST.CDS.983 or Proteus_vulgaris_NCTC13145__.RAST.CDS.984 or Proteus_vulgaris_NCTC13145__.RAST.CDS.4093 or Proteus_vulgaris_NCTC13145__.RAST.CDS.2114 or Proteus_vulgaris_NCTC13145__.RAST.CDS.2113 or Proteus_vulgaris_NCTC13145__.RAST.CDS.312 or Proteus_vulgaris_NCTC13145__.RAST.CDS.2864 or Proteus_vulgaris_NCTC13145__.RAST.CDS.2865 or Proteus_vulgaris_NCTC13145__.RAST.CDS.3725 or Proteus_vulgaris_NCTC13145__.RAST.CDS.528 or Proteus_vulgaris_NCTC13145__.RAST.CDS.3725.
- Glycyl-L-glutamine + H2O ⇌ L-glutamine + Glycine in the cytoplasm. Hydrolysis of Glycyl-L-glutamine (EC 3.4.11.23), encoded by Proteus_vulgaris_NCTC13145__.RAST.CDS.4093 or Proteus_vulgaris_NCTC13145__.RAST.CDS.984 or Proteus_vulgaris_NCTC13145__.RAST.CDS.983 or Proteus_vulgaris_NCTC13145__.RAST.CDS.2114 or Proteus_vulgaris_NCTC13145__.RAST.CDS.2113 or Proteus_vulgaris_NCTC13145__.RAST.CDS.312 or Proteus_vulgaris_NCTC13145__.RAST.CDS.2864 or Proteus_vulgaris_NCTC13145__.RAST.CDS.2865 or Proteus_vulgaris_NCTC13145__.RAST.CDS.3725 or Proteus_vulgaris_NCTC13145__.RAST.CDS.528 or Proteus_vulgaris_NCTC13145__.RAST.CDS.3725.
- Glycyl-L-glutamate + H2O ⇌ L-glutamate + Glycine in the cytoplasm. Hydrolysis of Glycyl-L-glutamate (EC 3.4.11.23), encoded by Proteus_vulgaris_NCTC13145__.RAST.CDS.984 or Proteus_vulgaris_NCTC13145__.RAST.CDS.983 or Proteus_vulgaris_NCTC13145__.RAST.CDS.4093 or Proteus_vulgaris_NCTC13145__.RAST.CDS.2113 or Proteus_vulgaris_NCTC13145__.RAST.CDS.2114 or Proteus_vulgaris_NCTC13145__.RAST.CDS.312 or Proteus_vulgaris_NCTC13145__.RAST.CDS.2865 or Proteus_vulgaris_NCTC13145__.RAST.CDS.2864 or Proteus_vulgaris_NCTC13145__.RAST.CDS.3725 or Proteus_vulgaris_NCTC13145__.RAST.CDS.528 or Proteus_vulgaris_NCTC13145__.RAST.CDS.3725.
- Glycylleucine + H2O ⇌ Glycine + L-leucine in the cytoplasm. Hydrolysis of Glycylleucine (EC 3.4.11.2), encoded by Proteus_vulgaris_NCTC13145__.RAST.CDS.984 or Proteus_vulgaris_NCTC13145__.RAST.CDS.983 or Proteus_vulgaris_NCTC13145__.RAST.CDS.4093 or Proteus_vulgaris_NCTC13145__.RAST.CDS.2113 or Proteus_vulgaris_NCTC13145__.RAST.CDS.2114 or Proteus_vulgaris_NCTC13145__.RAST.CDS.312 or Proteus_vulgaris_NCTC13145__.RAST.CDS.2864 or Proteus_vulgaris_NCTC13145__.RAST.CDS.2865 or Proteus_vulgaris_NCTC13145__.RAST.CDS.3725 or Proteus_vulgaris_NCTC13145__.RAST.CDS.528 or Proteus_vulgaris_NCTC13145__.RAST.CDS.3725.
- Glycylphenylalanine + H2O ⇌ Glycine + L-phenylalanine in the cytoplasm. Hydrolysis of Glycylphenylalanine (EC 3.4.11.2), encoded by Proteus_vulgaris_NCTC13145__.RAST.CDS.4093 or Proteus_vulgaris_NCTC13145__.RAST.CDS.984 or Proteus_vulgaris_NCTC13145__.RAST.CDS.983 or Proteus_vulgaris_NCTC13145__.RAST.CDS.2113 or Proteus_vulgaris_NCTC13145__.RAST.CDS.2114 or Proteus_vulgaris_NCTC13145__.RAST.CDS.312 or Proteus_vulgaris_NCTC13145__.RAST.CDS.2865 or Proteus_vulgaris_NCTC13145__.RAST.CDS.2864 or Proteus_vulgaris_NCTC13145__.RAST.CDS.3725 or Proteus_vulgaris_NCTC13145__.RAST.CDS.528 or Proteus_vulgaris_NCTC13145__.RAST.CDS.3725.
- Glycylproline + H2O ⇌ Glycine + L-proline in the cytoplasm. Hydrolysis of Prolylglycine (EC 3.4.13.18), encoded by Proteus_vulgaris_NCTC13145__.RAST.CDS.984 or Proteus_vulgaris_NCTC13145__.RAST.CDS.983 or Proteus_vulgaris_NCTC13145__.RAST.CDS.4093 or Proteus_vulgaris_NCTC13145__.RAST.CDS.2113 or Proteus_vulgaris_NCTC13145__.RAST.CDS.2114 or Proteus_vulgaris_NCTC13145__.RAST.CDS.312 or Proteus_vulgaris_NCTC13145__.RAST.CDS.2864 or Proteus_vulgaris_NCTC13145__.RAST.CDS.2865 or Proteus_vulgaris_NCTC13145__.RAST.CDS.3725 or Proteus_vulgaris_NCTC13145__.RAST.CDS.528 or Proteus_vulgaris_NCTC13145__.RAST.CDS.3725.
- Glycyl-L-tyrosine + H2O ⇌ Glycine + L-tyrosine in the cytoplasm. Hydrolysis of Glycyl-L-tyrosine (EC 3.4.11.23), encoded by Proteus_vulgaris_NCTC13145__.RAST.CDS.984 or Proteus_vulgaris_NCTC13145__.RAST.CDS.983 or Proteus_vulgaris_NCTC13145__.RAST.CDS.4093 or Proteus_vulgaris_NCTC13145__.RAST.CDS.2114 or Proteus_vulgaris_NCTC13145__.RAST.CDS.2113 or Proteus_vulgaris_NCTC13145__.RAST.CDS.312 or Proteus_vulgaris_NCTC13145__.RAST.CDS.2865 or Proteus_vulgaris_NCTC13145__.RAST.CDS.2864 or Proteus_vulgaris_NCTC13145__.RAST.CDS.3725 or Proteus_vulgaris_NCTC13145__.RAST.CDS.528 or Proteus_vulgaris_NCTC13145__.RAST.CDS.3725.
- Gly-Cys + H2O → L-cysteine + Glycine in the cytoplasm. Gly-Cys aminopeptidase, encoded by Proteus_vulgaris_NCTC13145__.RAST.CDS.4093 or Proteus_vulgaris_NCTC13145__.RAST.CDS.983 or Proteus_vulgaris_NCTC13145__.RAST.CDS.984 or Proteus_vulgaris_NCTC13145__.RAST.CDS.2114 or Proteus_vulgaris_NCTC13145__.RAST.CDS.2113 or Proteus_vulgaris_NCTC13145__.RAST.CDS.312 or Proteus_vulgaris_NCTC13145__.RAST.CDS.2865 or Proteus_vulgaris_NCTC13145__.RAST.CDS.2864 or Proteus_vulgaris_NCTC13145__.RAST.CDS.3725 or Proteus_vulgaris_NCTC13145__.RAST.CDS.528 or Proteus_vulgaris_NCTC13145__.RAST.CDS.3725.

Genes: Proteus_vulgaris_NCTC13145__.RAST.CDS.984, Proteus_vulgaris_NCTC13145__.RAST.CDS.983, Proteus_vulgaris_NCTC13145__.RAST.CDS.4093, Proteus_vulgaris_NCTC13145__.RAST.CDS.2114, Proteus_vulgaris_NCTC13145__.RAST.CDS.2113, Proteus_vulgaris_NCTC13145__.RAST.CDS.312, Proteus_vulgaris_NCTC13145__.RAST.CDS.2865, Proteus_vulgaris_NCTC13145__.RAST.CDS.2864, Proteus_vulgaris_NCTC13145__.RAST.CDS.3725, Proteus_vulgaris_NCTC13145__.RAST.CDS.528